# Dgat1
Organism: Rattus norvegicus (translated from human by orthology)
Identifier: A0A8I6GCT2

Regulation collected from pathway and interaction resources:
Binding partners, no direction known: Dgat1 [HINT, HPRD, IntAct; PMID 11672446, 32433610, 32433611, 37248213]